One subsystem of EMBL GEMs Mycoplasma primatum ATCC 25948, a genome-scale metabolic model of Mycoplasma primatum ATCC 25948: 21 reactions and 3 genes.
The model file names no subsystems; reactions are grouped by the subsystem or pathway that their identifiers have in BiGG, VMH, KEGG or MetaCyc, so a group may be only a fragment of its pathway.

1. Acetaldehyde reversible transport
   Acetaldehyde [extracellular space] ⇌ Acetaldehyde [cytosol]
   Genes: none (spontaneous)

2. L alanine reversible transport via proton symport
   L-Alanine [extracellular space] + H+ [extracellular space] ⇌ L-Alanine [cytosol] + H+ [cytosol]

3. Butyrate transport via proton symport, reversible
   Butyrate (n-C4:0) [extracellular space] + H+ [extracellular space] ⇌ Butyrate (n-C4:0) [cytosol] + H+ [cytosol]

4. Benzoate transport (diffusion)
   Benzoate [extracellular space] ⇌ Benzoate [cytosol]
   Genes: none (spontaneous)

5. CO2 transporter via diffusion
   CO2 [extracellular space] ⇌ CO2 [cytosol]
   Genes: none (spontaneous)

6. Glyceraldehyde facilitated diffusion
   D-Glyceraldehyde [extracellular space] ⇌ D-Glyceraldehyde [cytosol]

7. H2O transport via diffusion
   H2O [extracellular space] ⇌ H2O [cytosol]
   Genes: none (spontaneous)

8. H2St
   Hydrogen sulfide [extracellular space] ⇌ Hydrogen sulfide [cytosol]
   Genes: none (spontaneous)

9. Potassium reversible transport  via proton symport
   H+ [extracellular space] + Potassium [extracellular space] → H+ [cytosol] + Potassium [cytosol]
   Genes: WP_029513201.1 or (WP_029513201.1 and WP_029513204.1)

10. L lactate reversible transport via proton symport
   H+ [extracellular space] + L-Lactate [extracellular space] ⇌ H+ [cytosol] + L-Lactate [cytosol]

11. LYStiDF
   L-Lysine [extracellular space] ⇌ L-Lysine [cytosol]

12. Sodium proton antiporter (H:NA is 1.5)
   2 Sodium [cytosol] + 3 H+ [extracellular space] → 3 H+ [cytosol] + 2 Sodium [extracellular space]

13. Ammonia reversible transport
   Ammonium [extracellular space] ⇌ Ammonium [cytosol]
   Genes: none (spontaneous)

14. NMN permease
   NMN [extracellular space] → NMN [cytosol]

15. NMN transport via NMN glycohydrolase, EC 3.2.2.14
   H2O [cytosol] + NMN [extracellular space] → H+ [cytosol] + Nicotinamide [cytosol] + Alpha-D-Ribose 5-phosphate [cytosol]

16. O2 transport  diffusion
   O2 [extracellular space] ⇌ O2 [cytosol]
   Genes: none (spontaneous)

17. Phosphate reversible transport via symport
   H+ [extracellular space] + Phosphate [extracellular space] ⇌ H+ [cytosol] + Phosphate [cytosol]

18. Putrescine/ornithine antiporter
   Ornithine [cytosol] + Putrescine [extracellular space] ⇌ Putrescine [cytosol] + Ornithine [extracellular space]
   Genes: WP_029513761.1

19. SO4t4 2
   2 Sodium [extracellular space] + Sulfate [extracellular space] → 2 Sodium [cytosol] + Sulfate [cytosol]

20. Thiamine transport in via proton symport
   H+ [extracellular space] + Thiamin [extracellular space] → H+ [cytosol] + Thiamin [cytosol]

21. Xanthine reversible transport
   Xanthine [extracellular space] ⇌ Xanthine [cytosol]

Subsystem: Transport, extracellular